Organism: Sisymbrium irio
Source: PlantRegMap
Method: promoter scan with the factor's binding motif, no further support

Genes with the motif in their promoter (782):
676695212, 676695262, 676695374, 676695528, 676695538, 676695666, 676695692, 676695886, 676695960, 676695966, 676696034, 676696052, 676696144, 676696292, 676696356, 676696358, 676696448, 676696520, 676696632, 676696680, 676696746, 676696904, 676696918, 676696928, 676696978,
676697068, 676697464, 676697834, 676697932, 676697934, 676698234, 676698258, 676698612, 676698750, 676698974, 676699060, 676699144, 676699158, 676699300, 676699374, 676699404, 676699430, 676699796, 676700034, 676700294, 676700360, 676700398, 676700708, 676701130, 676701144,
676701150, 676701406, 676701620, 676701766, 676702032, 676702080, 676702252, 676702456, 676702488, 676702584, 676702676, 676702690, 676702694, 676702720, 676703044, 676703176, 676703210, 676703252, 676703490, 676703710, 676703822, 676703930, 676704040, 676704100, 676704342,
676704472, 676704506, 676704508, 676704540, 676704718, 676704836, 676704846, 676704850, 676704908, 676705104, 676705112, 676705422, 676705572, 676705666, 676705760, 676705816, 676705890, 676705898, 676705928, 676706036, 676706092, 676706244, 676706336, 676706370, 676706392,
676706568, 676706580, 676706726, 676706972, 676706984, 676707126, 676707154, 676707352, 676707356, 676707362, 676707398, 676707404, 676707482, 676707508, 676707536, 676707546, 676707700, 676707710, 676707966, 676708172, 676708234, 676708380, 676709322, 676709370, 676709390,
676709504, 676709536, 676709576, 676709608, 676709764, 676709874, 676709910, 676710126, 676710158, 676710228, 676710264, 676710342, 676710806, 676710836, 676711066, 676711110, 676711344, 676711480, 676711614, 676711744, 676712018, 676712312, 676712518, 676712524, 676712526,
676712584, 676712612, 676712646, 676712690, 676713226, 676713438, 676713698, 676714006, 676714222, 676714772, 676715000, 676715088, 676715130, 676715282, 676715458, 676715610, 676715714, 676715752, 676715812, 676716050, 676716294, 676716442, 676716540, 676716602, 676716624,
676716832, 676717474, 676717534, 676717542, 676717594, 676717626, 676717804, 676717928, 676717978, 676718138, 676718316, 676718368, 676718436, 676718570, 676718592, 676718696, 676718912, 676718990, 676719084, 676719224, 676719350, 676719452, 676719466, 676719482, 676719488,
676719496, 676719506, 676719508, 676719638, 676719770, 676719772, 676719884, 676719914, 676719916, 676719980, 676720012, 676720130, 676720168, 676720238, 676720374, 676720446, 676720468, 676720524, 676720578, 676720652, 676720726, 676720894, 676721430, 676721492, 676721502,
676721940, 676722024, 676722124, 676722262, 676722840, 676722906, 676722976, 676722984, 676723122, 676723422, 676723628, 676723650, 676723692, 676723694, 676723804, 676723816, 676723936, 676724044, 676724064, 676724178, 676724250, 676724406, 676724436, 676724534, 676724578,
676724612, 676724752, 676725342, 676725526, 676725578, 676725580, 676725650, 676725804, 676725816, 676726022, 676726248, 676726370, 676726650, 676726678, 676727102, 676727466, 676727550, 676727828, 676727954, 676727956, 676728164, 676728306, 676728396, 676728402, 676728478,
676728500, 676728876, 676728916, 676729164, 676729166, 676729218, 676729290, 676729560, 676729582, 676730006, 676730048, 676730156, 676730174, 676730318, 676730342, 676730374, 676730774, 676731578, 676731674, 676731882, 676731896, 676731900, 676731958, 676732168, 676732220,
676732312, 676732386, 676732392, 676732492, 676732600, 676732628, 676733184, 676733438, 676733452, 676733790, 676734090, 676734248, 676734284, 676734450, 676734452, 676734608, 676734622, 676734720, 676735194, 676735380, 676735454, 676735602, 676735640, 676735666, 676735674,
676736202, 676736570, 676737108, 676737114, 676737208, 676737372, 676737438, 676737454, 676737504, 676737522, 676737548, 676737878, 676737984, 676738020, 676738134, 676738442, 676738594, 676738638, 676738850, 676738922, 676739042, 676739190, 676739342, 676739346, 676739440,
676739608, 676739884, 676739988, 676740032, 676740082, 676740182, 676740188, 676740212, 676740218, 676740226, 676740304, 676740522, 676740616, 676740624, 676740888, 676740890, 676740906, 676741134, 676741212, 676741512, 676741600, 676741964, 676742066, 676742104, 676742486,
676742514, 676742526, 676742528, 676742574, 676742576, 676742608, 676742668, 676742764, 676742816, 676743050, 676743144, 676743484, 676743524, 676743980, 676743992, 676744174, 676744264, 676744378, 676744516, 676744904, 676744906, 676745224, 676745244, 676745546, 676745600,
676745612, 676745670, 676745672, 676745856, 676746200, 676746202, 676746224, 676746394, 676746396, 676746654, 676746740, 676746908, 676747060, 676747062, 676747066, 676747132, 676747494, 676747740, 676747808, 676747950, 676748178, 676748182, 676748282, 676748324, 676748504,
676748524, 676748532, 676748658, 676749280, 676749302, 676749416, 676749448, 676749480, 676749510, 676749572, 676749630, 676749658, 676749856, 676749958, 676750348, 676750366, 676750404, 676750520, 676750710, 676750896, 676751052, 676751362, 676751368, 676751416, 676751650,
676751706, 676751978, 676752006, 676752248, 676752372, 676752384, 676752484, 676752648, 676752670, 676752844, 676752858, 676752970, 676753254, 676753288, 676753330, 676753456, 676753458, 676754212, 676754462, 676754538, 676754556, 676754852, 676754928, 676755004, 676755020,
676755098, 676755182, 676755218, 676755312, 676755888, 676755896, 676756092, 676756374, 676756430, 676756460, 676756484, 676756590, 676756762, 676756902, 676756928, 676756930, 676757128, 676757192, 676757234, 676757292, 676757348, 676757428, 676757454, 676757464, 676757488,
676757566, 676757606, 676757794, 676757886, 676758040, 676758194, 676758286, 676758832, 676758890, 676759062, 676759176, 676759262, 676759324, 676759462, 676760058, 676760148, 676760308, 676760324, 676760398, 676760476, 676760508, 676760550, 676760564, 676760608, 676760710,
676760794, 676761000, 676761066, 676761376, 676761460, 676761894, 676761902, 676761926, 676761948, 676762042, 676762064, 676762104, 676762146, 676762162, 676762234, 676762364, 676762366, 676762428, 676762914, 676763018, 676763048, 676763146, 676763184, 676763276, 676763290,
676763320, 676763686, 676764114, 676764930, 676765002, 676765082, 676765200, 676765202, 676765290, 676765488, 676765568, 676765686, 676765858, 676765906, 676765958, 676766004, 676766050, 676766052, 676766072, 676766174, 676766226, 676766228, 676766526, 676766586, 676766600,
676766736, 676766772, 676766972, 676767046, 676767250, 676767378, 676767380, 676767760, 676767772, 676767792, 676767834, 676767868, 676767896, 676767948, 676768078, 676768154, 676768258, 676768434, 676768486, 676768732, 676768974, 676769466, 676769606, 676769608, 676770016,
676770236, 676770448, 676770522, 676771018, 676771096, 676771154, 676771260, 676771740, 676771850, 676771918, 676772288, 676772366, 676772458, 676772582, 676772810, 676772830, 676772874, 676773338, 676773544, 676773618, 676773632, 676773770, 676773824, 676774022, 676774108,
676774208, 676774232, 676774326, 676774574, 676774672, 676774866, 676774932, 676775984, 676776022, 676776098, 676776198, 676776244, 676776808, 676776818, 676777120, 676777146, 676777158, 676777480, 676777568, 676777586, 676777660, 676777708, 676778094, 676778172, 676778214,
676778258, 676778312, 676778328, 676778348, 676778376, 676778480, 676778640, 676778756, 676779036, 676779090, 676779124, 676779152, 676779168, 676779194, 676779502, 676779642, 676780060, 676780218, 676780358, 676780474, 676780518, 676780820, 676780832, 676780900, 676781006,
676781024, 676781026, 676781290, 676781834, 676782286, 676782390, 676782428, 676782436, 676782440, 676782538, 676782578, 676782584, 676782648, 676782954, 676783164, 676783218, 676783342, 676783500, 676783728, 676784150, 676784170, 676784552, 676784556, 676784658, 676784670,
676784768, 676784848, 676784882, 676784902, 676785528, 676785786, 676785916, 676785952, 676786100, 676786330, 676786586, 676786732, 676787210, 676787490, 676787614, 676787718, 676787726, 676787768, 676787810, 676787902, 676788252, 676788258, 676788330, 676788348, 676788366,
676788386, 676788452, 676788468, 676788588, 676788694, 676788766, 676789070, 676789096, 676789366, 676789408, 676789486, 676789490, 676789492, 676789504, 676789706, 676789816, 676789838, 676789950, 676789952, 676790030, 676790084, 676790312, 676790340, 676790402, 676790544,
676790768, 676790866, 676790902, 676791232, 676791234, 676791428, 676791552, 676791568, 676791680, 676791864, 676792028, 676792114, 676793132, 676793238, 676793246, 676793336, 676793562, 676793652, 676793706, 676793708, 676793908, 676793910, 676793928, 676794126, 676794264,
676794278, 676794330, 676794332, 676794642, 676794682, 676794908, 676794934

Regulon: 676780942 targets
